Photobacterium_phosphoreum_S22_bc18_testmultiplegenomes (TheMEMOLab/SalmonMicrobialGenomeAtlas_SMGA): Nitrogen metabolism
Organism: Photobacterium phosphoreum
3 reactions and 2 genes.

1. NADH:hydroxylamine oxidoreductase
   H2O + NAD+ + Ammonium <=> 2 H+ + Hydroxylamine + NADH  (cytosol)
   Genes: Photobacterium_phosphoreum_S22_bc18__testmultiplegenomes.RAST.CDS.4100

2. nitric oxide dioxygenase, EC 1.14.12.17
   NADH + 2 Nitric oxide + 2 O2 => H+ + NAD+ + 2 Nitrate  (cytosol)
   Genes: Photobacterium_phosphoreum_S22_bc18__testmultiplegenomes.RAST.CDS.2818

3. nitric oxide dioxygenase, EC 1.14.12.17
   NADPH + 2 Nitric oxide + 2 O2 => H+ + NADP+ + 2 Nitrate  (cytosol)
   Genes: Photobacterium_phosphoreum_S22_bc18__testmultiplegenomes.RAST.CDS.2818

Genes: Photobacterium_phosphoreum_S22_bc18__testmultiplegenomes.RAST.CDS.4100, Photobacterium_phosphoreum_S22_bc18__testmultiplegenomes.RAST.CDS.2818